long-chain fatty acid activation

Organism: Zostera marina
Source: ZmarinaCyc enzyme list, placed on PMN pathways by enzyme name (computationally predicted pathway/genome database)

Identifier: PWY-5143
Synonyms: long-chain acyl-CoA synthetase pathway
Pathway class: Metabolite Activation; Fatty Acid and Lipid Biosynthesis
Evidence in the reference record: experimental

Summary (from the reference record of this pathway):
Acyl-CoA synthetases (ACS) are important in intracellular movements of fatty acids. Intracellular membranes are generally barriers of acyl-CoAs, thus fatty acid transport involves the generation of free fatty acids and subsequent activation to acyl-CoAs after crossing the membrane. Acyl-CoAs are substrates for the biosynthesis of seed storage lipids, membrane lipids, wax, cutin and suberin. In plant cells, ACS activity has been detected in plastids, oil bodies, peroxisomes, mitochondria, and the ER. The Arabidopsis genome has nine functional genes encoding acyl-CoA synthetase[PMID 12177484]. Genetic and biochemical evidence have sorted physiological roles for some of them. The plastidial LACS9 contributes to the activation of de novo synthesized fatty acids during their exporting from the chloroplast[PMID 12177483]. LACS6 and LACS7 are peroxisome-localized and are involved in fatty acids beta-oxidation (fatty acid β-oxidation II (peroxisome)) in the peroxisome[PMID 12366803]. LACS2 is required for cutin biosynthesis (cutin biosynthesis). LACS2 was shown to activate the cutin monomer 16-hydroxypalmitate[PMID 14973169]. The resulted 16-hydroxypalmitoyl-CoA is a substrate for the second hydroxylation to yield another cutin monomer 10,16-dihydroxypalmitate.

Reaction steps:
1. a long-chain fatty acid + coenzyme A + ATP => a long-chain fatty acyl-CoA + diphosphate + AMP (EC 6.2.1.3; RXN-7904)
   enzyme: Very long-chain acyl-CoA synthetase, encoded by Zosma1898g00010, Zosma05g06550, Zosma05g11690, Zosma05g13820, Zosma05g29020, Zosma02g25920, Zosma05g00010, Zosma05g03960, Zosma1171g00030

Genes (9): Zosma1898g00010, Zosma05g06550, Zosma05g11690, Zosma05g13820, Zosma05g29020, Zosma02g25920, Zosma05g00010, Zosma05g03960, Zosma1171g00030
